One subsystem of EMBL GEMs Fischerella thermalis PCC 7521, a genome-scale metabolic model of Fischerella thermalis PCC 7521: 3 reactions and 2 genes.
The model file names no subsystems; reactions are grouped by the subsystem or pathway that their identifiers have in BiGG, VMH, KEGG or MetaCyc, so a group may be only a fragment of its pathway.

reaction | equation | compartment | EC | gene rule | PMID
Alpha amylase | Starch → Dextrin | extracellular space | 3.2.1.1 | WP_009457230.1 | -
FORAMD | H2O + Formamide → Formate + Ammonium | cytosol | 3.5.1.49 | UYK_RS0121980 | -
B phosphoglucomutase | Beta D glucose 6 phosphate ⇌ Beta D Glucose 1 phosphate | cytosol | 5.4.2.6 | - | -

Subsystem: Carbohydrates and related molecules